Organism: Brassica oleracea
Source: MapMan bin assignment (PLAZA 5.0)

Scaffold protein (1):
BolC3t18012H

Scaffold protein (3):
BolC7t40596H, BolC5t33041H, BolC6t35767H

Factor (2):
BolC3t20487H, BolC1t01323H

Factor (3):
BolC3t15891H, BolC9t56277H, BolC7t43385H

Chaperone (4):
BolC2t06357H, BolC1t00125H, BolC3t20137H, BolC3t12995H

Chaperone (2):
BolC3t12860H BolC9t59784H

MapMan bin: Coenzyme metabolism > iron-sulfur cluster assembly machinery > mitochondrial ISC system > transfer phase
Identifier: 7.11.2.2
Parent bin: Coenzyme metabolism > iron-sulfur cluster assembly machinery > mitochondrial ISC system
Child terms with annotated genes: Coenzyme metabolism > iron-sulfur cluster assembly machinery > mitochondrial ISC system > transfer phase > scaffold protein (ISC-A) (1); Coenzyme metabolism > iron-sulfur cluster assembly machinery > mitochondrial ISC system > transfer phase > scaffold protein (NFU4/5) (3); Coenzyme metabolism > iron-sulfur cluster assembly machinery > mitochondrial ISC system > transfer phase > assembly factor (INDL) (2); Coenzyme metabolism > iron-sulfur cluster assembly machinery > mitochondrial ISC system > transfer phase > assembly factor (IBA57) (3); Coenzyme metabolism > iron-sulfur cluster assembly machinery > mitochondrial ISC system > transfer phase > chaperone (HSCA) (4); Coenzyme metabolism > iron-sulfur cluster assembly machinery > mitochondrial ISC system > transfer phase > chaperone (HSCB) (2)
